Organism: Macaca mulatta

Ligands in cell-cell communication lists:
SDC1: listed by ConnectomeDB2025; inferred from the human pair; PMID 30477585
SDC2: listed by ConnectomeDB2025; inferred from the human pair; PMID 30477585
WNT7A: listed by ConnectomeDB2025; inferred from the human pair; PMID 28289266, 30304675
WNT7B: listed by ConnectomeDB2025; inferred from the human pair; PMID 28289266, 30304675

Receptor: ADGRA2